# Novobiocin biosynthesis - Nostoc edaphicum
KEGG pathway ned00401
Organism: Nostoc edaphicum (Prokaryotes > Bacteria > Cyanobacteriota > Nostoc)
The steps and any description are KEGG's general ones. This genome's genes are matched to them by orthology.
Class: Metabolism > Biosynthesis of other secondary metabolites

Reactions:
L-Tyrosine <=> 3-(4-Hydroxyphenyl)pyruvate. L-Tyrosine + 2-Oxoglutarate <=> 3-(4-Hydroxyphenyl)pyruvate + L-Glutamate (R00734, EC 2.6.1.1, 2.6.1.9). Catalysed by aspartate aminotransferase: HUN01_34240; histidinol-phosphate aminotransferase: hisC (HUN01_04055), HUN01_18475.
Prephenate => 3-(4-Hydroxyphenyl)pyruvate. Prephenate + NAD+ <=> 3-(4-Hydroxyphenyl)pyruvate + CO2 + NADH + H+ (R01728, EC 1.3.1.12). Catalysed by chorismate mutase / prephenate dehydrogenase: tyrA (HUN01_30065).
